Prephenate biosynthesis in Thiobacillus denitrificans ATCC 25259

Class: Metabolic intermediate biosynthesis. Proteins placed by automatic annotation (unreviewed entries).

Sub-pathway: prephenate from chorismate
Step 1 of 1: chorismate mutase (EC 5.4.99.5); prephenate dehydratase (EC 4.2.1.51). Genes: Tbd_0951 (Q3SK86)
  chorismate = prephenate [RHEA:13897]
  prephenate + H(+) = 3-phenylpyruvate + CO2 + H2O [RHEA:21648]
